EMBL GEMs Roseibacterium elongatum DSM 19469 DFL 43: genome-scale metabolic model of Roseibacterium elongatum DSM 19469 DFL 43
Built automatically with CarveMe from the RefSeq genome (Machado et al. 2018, PMID 30192979).

The model has 1514 reactions, 1139 metabolites and 729 genes. Metabolites by compartment: cytosol 820, periplasm 180, extracellular space 139.
The model file names no subsystems; reactions are grouped by the subsystem or pathway that their identifiers have in BiGG, VMH, KEGG or MetaCyc, so a group may be only a fragment of its pathway.

Subsystems (reactions, genes):
- Exchange and demand reactions: 140, 0
- Cofactor and Prosthetic Group Biosynthesis: 114, 83
- Glycerophospholipid metabolism: 108, 14
- Cell Envelope Biosynthesis: 108, 43
- Transport, Inner Membrane: 105, 58
- Nucleotide Salvage Pathway: 95, 46
- Alternate Carbon Metabolism: 74, 65
- Transport, Outer Membrane Porin: 67, 4
- Membrane Lipid Metabolism: 50, 25
- Transport: 45, 32
- Arginine and proline metabolism: 40, 31
- PHAs Metabolism: 24, 2
- Lipopolysaccharide Biosynthesis / Recycling: 23, 13
- Purine and Pyrimidine Biosynthesis: 22, 21
- Inorganic Ion Transport and Metabolism: 21, 23
- Glycolysis / Gluconeogenesis: 20, 22
- Tyrosine, Tryptophan, and Phenylalanine Metabolism: 19, 19
- Valine, leucine, and isoleucine metabolism: 18, 18
- Reactions with no subsystem: 18, 13
- Oxidative Phosphorylation: 17, 31
- Lysine metabolism: 16, 9
- Transport, Outer Membrane: 16, 9
- Methionine Metabolism: 16, 15
- Murein Recycling: 15, 11
- Transport, extracellular: 15, 11
- Amino acids and related molecules: 12, 8
- Histidine metabolism: 12, 13
- Threonine and Lysine Metabolism: 12, 12
- Pentose phosphate pathway: 11, 9
- Folate Metabolism: 11, 7
- Murein Biosynthesis: 11, 9
- Cysteine Metabolism: 10, 15
- Membrane Metabolism: 10, 1
- Citric Acid Cycle: 9, 12
- Aromatic Compounds Degradation, B Ketoadipate pathway: 8, 7
- Glycine and Serine Metabolism: 8, 12
- 4 hydroxyphenylacetate catabolism: 7, 4
- Nucleotides and nucleic acids: 7, 2
- Pyruvate metabolism: 7, 9
- Tyrosine metabolism: 6, 6
- Vitamins and Cofactor Biosynthesis: 6, 4
- Nitrogen metabolism: 6, 8
- Carbohydrates and related molecules: 6, 4
- Lipids: 5, 2
- Energy Metabolism: 5, 2
- Anaplerotic Reactions: 5, 7
- NAD Metabolism: 5, 5
- Nucleotides: 4, 3
- Glycine, serine and threonine metabolism: 4, 2
- Butanoate metabolism: 4, 3
- Central Metabolism: 4, 5
- Glyoxylate Metabolism: 4, 3
- Methylglyoxal Metabolism: 4, 2
- Aromatic Acid Breakdown: 3, 4
- Fatty Acid Degradation: 3, 4
- Lysine biosynthesis: 3, 2
- TCA cycle: 3, 3
- Amino Acid Metabolism: 3, 3
- Alanine and Aspartate Metabolism: 3, 5
- Aromatic Compound degradation: 3, 1
- Other Amino Acid Metabolism: 3, 2
- Pyrimidine catabolism: 3, 2
- Valine, leucine and isoleucine degradation: 3, 2
- Fatty acid activation: 3, 3
- Fatty Acid Metabolism: 3, 1
- Glutamate metabolism: 3, 9
- Glycine, serine, alanine, and threonine metabolism: 3, 2
- Nucleotide Metabolism: 2, 2
- Sulfur metabolism: 2, 1
- Alternate Carbon and Nitrogen source, Amines and Polyamines Metabolism: 2, 2
- Secondary transporters: 2, 0
- Polyprenyl Metabolism: 2, 1
- Fructose and mannose metabolism: 2, 1
- Galactose metabolism: 2, 0
- Glyoxylate and dicarboxylate metabolism: 2, 4
- Glutathione metabolism: 2, 2
- Biomass and maintenance functions: 2, 3
- Gluconeogenesis: 2, 2
- Respiration: 2, 2
- Pentose and glucuronate interconversions: 2, 1
- Benzoate degradation: 1, 1
- Riboflavin metabolism: 1, 1
- Propanoate metabolism: 1, 2
- Pyruvate Met: 1, 1
- Purine metabolism (De novo): 1, 2
- IMP Biosynthesis: 1, 2
- Stickland Reaction: 1, 1
- Glycerolipid metabolism: 1, 1
- Redox Metabolism: 1, 1
- beta-Alanine metabolism: 1, 0
- UTP/CTP de novo Synthesis: 1, 1
- Phenylacetyl-CoA pathway: 1, 3
- Fatty acid synthesis: 1, 0
- Methane metabolism: 1, 4
- Photosynthesis: 1, 0
- Glycolysis: 1, 2
- Putative Transporters: 1, 0
- One carbon pool by folate: 1, 3
- Purine metabolism: 1, 1
- Terpenoid backbone biosynthesis: 1, 2
- Channel-type facilitator: 1, 6
- Starch and sucrose metabolism: 1, 1
- Inositol phosphate metabolism: 1, 1
- 1 2 Propanediol Catabolism: 1, 1
- Inositol Metabolism: 1, 1
- Other: 1, 0
- Folate biosynthesis: 1, 0
- Phenylalanine metabolism: 1, 5
- Raffinose Metabolism: 1, 1
- Alanine, aspartate and glutamate metabolism: 1, 1
- Oxidoreduction of electron transfer metabolites: 1, 1
- SUC transport: 1, 0
- Cofactor and Prosthetic Group Metabolism: 1, 4
- Pyrimidine metabolism: 1, 1
- Thiamine metabolism: 1, 0
- Tryptophan metabolism: 1, 2
- UREA CYCLE: 1, 7

Biomass reaction Biomass reaction: 0.000215957 10-Formyltetrahydrofolate + 0.497466 L-Alanine + 0.000215957 S-Adenosyl-L-methionine + 0.286451 L-Arginine + 0.233442 L-Asparagine + 0.233442 L-Aspartate + 52.4155 ATP + 0.00504062 Calcium + 0.00504062 Chloride + 0.000557809 Coenzyme A + 9.68419e-05 Co2+ + 0.129292 CTP + 0.000686609 Cu2+ + 0.0886878 L-Cysteine + 0.0253397 DATP + 0.0261638 DCTP + 0.0261638 DGTP + 0.0253397 DTTP + 0.000215957 Flavin adenine dinucleotide oxidized + 0.00650293 Fe2+ + 0.00756142 Fe3+ + 0.254849 L-Glutamine + 0.254849 L-Glutamate + 0.59329 Glycine + 0.208303 GTP + 47.0666 H2O + 0.0917461 L-Histidine + 0.281354 L-Isoleucine + 0.189029 Potassium + 0.436303 L-Leucine + 0.332324 L-Lysine + 0.148832 L-Methionine + 0.00840103 Magnesium + 0.000215957 5,10-Methylenetetrahydrofolate + 0.000669178 Mn2+ + 9.68419e-05 Menaquinol 8 + 0.00177318 Nicotinamide adenine dinucleotide + 0.000432883 Nicotinamide adenine dinucleotide phosphate + 0.179414 L-Phenylalanine + 0.214074 L-Proline + 0.000215957 Pyridoxal 5'-phosphate + 0.000215957 Riboflavin + 0.208977 L-Serine + 0.004201 Sulfate + 0.000215957 5,6,7,8-Tetrahydrofolate + 0.000215957 Thiamine diphosphate + 0.245675 L-Threonine + 0.0550478 L-Tryptophan + 0.133541 L-Tyrosine + 0.0968419 Undecaprenyl-diphospho-N-acetylmuramoyl-(N-acetylglucosamine)-L-ala-D-glu-meso-2,6-diaminopimeloyl-D-ala-D-ala + 0.139553 UTP + 0.409798 L-Valine + 0.000330231 Zinc => 52.2462 ADP + 52.2462 H+ + 52.242 Phosphate + 0.749462 Diphosphate